One subsystem of AGORA2 Thermoanaerobacter pseudethanolicus ATCC 33223, a genome-scale metabolic model of Thermoanaerobacter pseudethanolicus ATCC 33223, version 2.01: 11 reactions and 13 genes.

1. adenylsuccinate lyase, EC 4.3.2.2
   N6-(1,2-Dicarboxyethyl)-AMP <-> AMP + Fumarate  (cytosol)
   Genes: TETH39_RS06025
   Rhea 16856; KEGG R01083; MetaNetX MNXR95493

2. adenylosuccinate lyase, EC 4.3.2.2
   (S)-2-[5-Amino-1-(5-phospho-D-ribosyl)imidazole-4-carboxamido]succinate <-> 5-Amino-1-(5-Phospho-D-ribosyl)imidazole-4-carboxamide + Fumarate  (cytosol)
   Genes: TETH39_RS06025
   MetaNetX MNXR95494

3. Phosphoribosylaminoimidazolecarboxamide Formyltransferase, EC 2.1.2.3
   10-Formyltetrahydrofolate + 5-Amino-1-(5-Phospho-D-ribosyl)imidazole-4-carboxamide <-> 5-Formamido-1-(5-phospho-D-ribosyl)imidazole-4-carboxamide + 5,6,7,8-Tetrahydrofolate  (cytosol)
   Genes: TETH39_RS08710 and TETH39_RS08710
   Rhea 22195; KEGG R04560; MetaNetX MNXR95639

4. IMP Cyclohydrolase, EC 2.1.2.3, 3.5.4.10
   H2O + IMP <-> 5-Formamido-1-(5-phospho-D-ribosyl)imidazole-4-carboxamide  (cytosol)
   Genes: TETH39_RS08710 and TETH39_RS08710
   Rhea 18448; KEGG R01127; MetaNetX MNXR100783

5. Glutamine Phosphoribosyldiphosphate Amidotransferase, EC 2.4.2.14
   L-glutamine + H2O + 5-Phospho-alpha-D-ribose 1-diphosphate -> L-glutamate + Diphosphate + 5-Phospho-beta-D-ribosylamine  (cytosol)
   Genes: TETH39_RS08725
   Rhea 14908; KEGG R01072; MetaNetX MNXR100287

6. phosphoribosylglycinamide synthetase, EC 6.3.4.13
   ATP + Glycine + 5-Phospho-beta-D-ribosylamine -> ADP + N1-(5-Phospho-D-ribosyl)glycinamide + H+ + phosphate  (cytosol)
   Genes: TETH39_RS08705
   MetaNetX MNXR69784

7. phosphoribosylglycinamide formyltransferase, irreversible, EC 2.1.2.2
   10-Formyltetrahydrofolate + N1-(5-Phospho-D-ribosyl)glycinamide -> N2-Formyl-N1-(5-phospho-D-ribosyl)glycinamide + H+ + 5,6,7,8-Tetrahydrofolate  (cytosol)
   Genes: TETH39_RS08715
   MetaNetX MNXR2551

8. Phosphoribosylformylglycinamidine Synthase, EC 6.3.5.3
   ATP + N2-Formyl-N1-(5-phospho-D-ribosyl)glycinamide + L-glutamine + H2O -> ADP + 2-(Formamido)-N1-(5-phospho-D-ribosyl)acetamidine + L-glutamate + H+ + phosphate  (cytosol)
   Genes: TETH39_RS08735 and TETH39_RS08740 and TETH39_RS08730
   MetaNetX MNXR103165

9. phosphoribosylaminoimidazole synthase, EC 6.3.3.1
   ATP + 2-(Formamido)-N1-(5-phospho-D-ribosyl)acetamidine -> ADP + 5-amino-1-(5-phospho-D-ribosyl)imidazole + 2 H+ + phosphate  (cytosol)
   Genes: TETH39_RS08720
   MetaNetX MNXR103157

10. Phosphoribosylaminoimidazole carboxylase, EC 4.1.1.21
   5-amino-1-(5-phospho-D-ribosyl)imidazole + ATP + Bicarbonate -> 5-amino-1-(5-phospho-D-ribosyl)imidazole-4-carboxylate + ADP + H+ + phosphate  (cytosol)
   Genes: (TETH39_RS08750 or TETH39_RS09200) and TETH39_RS09205
   MetaNetX MNXR79878

11. phosphoribosylaminoimidazolesuccinocarboxamide synthase, EC 6.3.2.6
   5-amino-1-(5-phospho-D-ribosyl)imidazole-4-carboxylate + L-aspartate + ATP -> (S)-2-[5-Amino-1-(5-phospho-D-ribosyl)imidazole-4-carboxamido]succinate + ADP + H+ + phosphate  (cytosol)
   Genes: TETH39_RS08745
   MetaNetX MNXR103158

Genes: TETH39_RS06025, TETH39_RS08710, TETH39_RS08750, TETH39_RS09200, TETH39_RS09205, TETH39_RS08715, TETH39_RS08725, TETH39_RS08705, TETH39_RS08720, TETH39_RS08745, TETH39_RS08735, TETH39_RS08740, TETH39_RS08730

Subsystem: Purine synthesis